Protein lipoylation via endogenous pathway in Clostridium scatologenes

Class: Protein modification. Proteins placed by automatic annotation (unreviewed entries).

Sub-pathway: protein N(6)-(lipoyl)lysine from octanoyl-[acyl-carrier-protein]
Step 1 of 2: lipoyl(octanoyl) transferase (EC 2.3.1.181). Genes: lipB (CSCA_2259, A0A0E3M6L3)
  octanoyl-[ACP] + L-lysyl-[protein] = N(6)-octanoyl-L-lysyl-[protein] + holo-[ACP] + H(+) [RHEA:17665]
Step 2 of 2: lipoyl synthase (EC 2.8.1.8). Genes: lipA (CSCA_3567, A0A0E3JQ36), lipA (CSCA_2258, A0A0E3K0W0)
  [[Fe-S] cluster scaffold protein carrying a second [4Fe-4S](2+) cluster] + N(6)-octanoyl-L-lysyl-[protein] + 2 oxidized [2Fe-2S]-[ferredoxin] + 2 S-adenosyl-L-methionine + 4 H(+) = [[Fe-S] cluster scaffold protein] + N(6)-[(R)-dihydrolipoyl]-L-lysyl-[protein] + 4 Fe(3+) + 2 hydrogen sulfide + 2 5'-deoxyadenosine + 2 L-methionine + 2 reduced [2Fe-2S]-[ferredoxin] [RHEA:16585]
